Tetrahydrofolate interconversion in Monilinia fructigena

Class: One-carbon metabolism. Proteins placed by automatic annotation (unreviewed entries).

Member: glycine hydroxymethyltransferase (EC 2.1.2.1). Genes: DID88_001713 (A0A395IX21), DID88_001889 (A0A395IYD2)
  (6R)-5,10-methylene-5,6,7,8-tetrahydrofolate + glycine + H2O = (6S)-5,6,7,8-tetrahydrofolate + L-serine [RHEA:15481]
Member: formate--tetrahydrofolate ligase (EC 6.3.4.3). Genes: DID88_001968 (A0A395IYK8)
  (6S)-5,6,7,8-tetrahydrofolate + formate + ATP = (6R)-10-formyltetrahydrofolate + ADP + phosphate [RHEA:20221]
Other members. Genes: DID88_005844 (A0A395J0Z6)
